Novobiocin biosynthesis - Geothrix sp. PMB-07
KEGG pathway gep00401
Organism: Geothrix sp. PMB-07 (Prokaryotes > Bacteria > Acidobacteriota > Geothrix)
Genes are placed on KEGG's reference pathway by orthology. The organism may not use every step.
Only part of this genome's gene assignments is listed here.
Class: Metabolism > Biosynthesis of other secondary metabolites

Reactions:
  L-Tyrosine <=> 3-(4-Hydroxyphenyl)pyruvate. L-Tyrosine + 2-Oxoglutarate <=> 3-(4-Hydroxyphenyl)pyruvate + L-Glutamate (R00734, EC 2.6.1.1, 2.6.1.57, 2.6.1.9). Catalysed by aspartate aminotransferase: Q9293_12525; histidinol-phosphate aminotransferase: hisC (Q9293_04240), Q9293_10245; aromatic-amino-acid transaminase: Q9293_01760.
